AGORA2 Eubacterium brachy ATCC 33089: Thiamine metabolism
Organism: Eubacterium brachy ATCC 33089
8 reactions and 12 genes.

1. 4-amino-5-hydroxymethyl-2-methylpyrimidine synthetase (AHMMPS)
   5-amino-1-(5-phospho-D-ribosyl)imidazole + H2O → 4-Amino-5-hydroxymethyl-2-methylpyrimidine + glycolaldehyde + 0.5 O2 + phosphate  (cytosol)
   Genes: g.209880.CDS.159

2. hydroxymethylpyrimidine kinase (ATP) (HMPK1), EC 2.7.1.49
   4-Amino-5-hydroxymethyl-2-methylpyrimidine + ATP → 4-Amino-2-methyl-5-phosphomethylpyrimidine + ADP + H+  (cytosol)
   Genes: g.209880.CDS.615

3. phosphomethylpyrimidine kinase (PMPK), EC 2.7.4.7
   4-Amino-2-methyl-5-phosphomethylpyrimidine + ATP → 2-Methyl-4-amino-5-hydroxymethylpyrimidine diphosphate + ADP  (cytosol)
   Genes: g.209880.CDS.615

4. thiamine-phosphate diphosphorylase (TMPPP), EC 2.5.1.3
   2-Methyl-4-amino-5-hydroxymethylpyrimidine diphosphate + 4-Methyl-5-(2-phosphoethyl)-thiazole + H+ → Diphosphate + Thiamin monophosphate  (cytosol)
   Genes: g.209880.CDS.818 or g.209880.CDS.193

5. thiamine-phosphate kinase (TMPK), EC 2.7.4.16
   ATP + Thiamin monophosphate → ADP + Thiamine diphosphate  (cytosol)
   Genes: g.209880.CDS.877

6. hydroxyethylthiazole kinase (HETZK), EC 2.7.1.50
   4-Methyl-5-(2-hydroxyethyl)-thiazole + ATP → 4-Methyl-5-(2-phosphoethyl)-thiazole + ADP + H+  (cytosol)
   Genes: g.209880.CDS.941

7. thiazole phosphate synthesis (THZPSN)
   ATP + L-cysteine + 1-deoxy-D-xylulose 5-phosphate + L-tyrosine → 4-Hydroxy-benzyl alcohol + 4-Methyl-5-(2-phosphoethyl)-thiazole + L-alanine + AMP + CO2 + H2O + H+ + Diphosphate  (cytosol)
   Genes: g.209880.CDS.283 and g.209880.CDS.290 and g.209880.CDS.569 and unknown genes and (g.209880.CDS.643 or g.209880.CDS.1211)

8. Thiamin Pyrophosphokinase (Ec 2.7.6.2) (TMDPK)
   ATP + Thiamin → AMP + H+ + Thiamine diphosphate  (cytosol)
   Genes: g.209880.CDS.867

Genes: g.209880.CDS.159, g.209880.CDS.941, g.209880.CDS.615, g.209880.CDS.283, g.209880.CDS.290, g.209880.CDS.569, g.209880.CDS.643, g.209880.CDS.1211, g.209880.CDS.867, g.209880.CDS.877, g.209880.CDS.818, g.209880.CDS.193